# Novobiocin biosynthesis - Thiolapillus brandeum
KEGG pathway tbn00401
Organism: Thiolapillus brandeum (Prokaryotes > Bacteria > other Gammaproteobacteria > Thiolapillus)
Projected from a reference pathway through KEGG orthologs, so not all of it need apply to this organism.
Class: Metabolism > Biosynthesis of other secondary metabolites

Reactions
* L-Tyrosine <=> 3-(4-Hydroxyphenyl)pyruvate. L-Tyrosine + 2-Oxoglutarate <=> 3-(4-Hydroxyphenyl)pyruvate + L-Glutamate (R00734, EC 2.6.1.1, 2.6.1.9). Catalysed by aspartate aminotransferase: TBH_C1486; histidinol-phosphate aminotransferase: TBH_C0449, TBH_C2120.
* Prephenate => 3-(4-Hydroxyphenyl)pyruvate. Prephenate + NAD+ <=> 3-(4-Hydroxyphenyl)pyruvate + CO2 + NADH + H+ (R01728, EC 1.3.1.12). Catalysed by prephenate dehydrogenase: TBH_C2119.
